Acylcarnitine Tetradeca-3,5,7-trienoylcarnitine (SMP0124187)

Organism: Homo sapiens
Category: Metabolite Pathway / Metabolic

Summary:
Tetradeca-3,5,7-trienoylcarnitine is an acylcarnitine. The general role of acylcarnitines is to transport acyl-groups, organic acids and fatty acids, from the cytoplasm into the mitochondria so that they can be broken down to produce energy. As part of this process, tetradeca-3,5,7-trienoic acid is first transported into the cell via the long-chain fatty acid transport protein 1 (FATP1). Once inside the cell it undergoes a reaction to form an acyl-CoA derivative called tetradeca-3,5,7-trienoyl-CoA. This reaction is facilitated by the long-chain fatty-acid CoA ligase 1 protein, which adds a CoA moiety to appropriate acyl groups. Many acyl-CoA groups will then further react with other zwitterionic compounds such as carnitine (to form acylcarnitines) and amino acids (to form acyl amides). The carnitine needed to form acylcarnitines inside the cell is transported into the cell by the organic cation/carnitine transporter 2. In forming an acylcarnitine derivative, tetradeca-3,5,7-trienoyl-CoA reacts with L-carnitine to form tetradeca-3,5,7-trienoylcarnitine. This reaction is catalyzed by carnitine O-palmitoyltransferase. This enzyme resides in the mitochondrial outer membrane. While this reaction takes place, the tetradeca-3,5,7-trienoylcarnitine is moved into the mitochondrial intermembrane space. Following the reaction, the newly synthesized acylcarnitine is transported into the mitochondrial matrix by a mitochondrial carnitine/acylcarnitine carrier protein found in the mitochondrial inner membrane. Once in the matrix, tetradeca-3,5,7-trienoylcarnitine can react with the carnitine O-palmitoyltransferase 2 enzyme found in the mitochondrial inner membrane to once again form tetradeca-3,5,7-trienoyl-CoA and L-carnitine. Tetradeca-3,5,7-trienoyl-CoA then enters into the mitochondrial beta-oxidation pathway to form aceytl-CoA. Acetyl-CoA can go on to enter the TCA cycle, or it can react with L-carnitine to form L-acetylcarnitine in a reaction catalyzed by Carnitine O-acetyltransferase. This reaction can occur in both directions, and L-acetylcarnitine and CoA can react to form acetyl-CoA and L-carnitine in certain circumstances. Finally, acetyl-CoA in the cytosol can be catalyzed by acetyl-CoA carboxylase 1 to form malonyl-CoA, which inhibits the action of carnitine O-palmitoyltransferase 1, thereby preventing tetradeca-3,5,7-trienoylcarnitine from forming and thereby preventing it from being transported into the mitochondria.

Reactions among these elements:
1. Malonyl-CoA => Acetyl-CoA + Carbon dioxide; catalyst: Malonyl-CoA decarboxylase, mitochondrial (MLYCD)
2. Acetyl-CoA + L-Carnitine <=> L-Acetylcarnitine + Coenzyme A; catalyst: Carnitine O-acetyltransferase (CRAT)
3. L-Acetylcarnitine + L-Carnitine => Acetyl-CoA + Coenzyme A; catalyst: Carnitine O-acetyltransferase (CRAT)
4. Acetyl-CoA => Malonyl-CoA; catalyst: Acetyl-CoA carboxylase 1 (ACACA)

Proteins:
Carnitine O-palmitoyltransferase 1, liver isoform (CPT1A, P50416); Long-chain fatty acid transport protein 1 (SLC27A1, Q6PCB7); Mitochondrial carnitine/acylcarnitine carrier protein (SLC25A20, O43772); Long-chain-fatty-acid--CoA ligase 1 (ACSL1, P33121); Acetyl-CoA carboxylase 1 (ACACA, Q13085); Malonyl-CoA decarboxylase, mitochondrial (MLYCD, O95822); Carnitine O-palmitoyltransferase 2, mitochondrial (CPT2, P23786); Carnitine O-acetyltransferase (CRAT, P43155); Transporter

Genes in the diagram:
SLC22A5

Compounds and other labels in the diagram:
Acetyl-CoA; Adenosine monophosphate; Adenosine triphosphate; Biotin; Carbon dioxide; Coenzyme A; Fatty Acids; L-Acetylcarnitine; L-Carnitine; Magnesium; Malonyl-CoA; Manganese; Pyrophosphate

References:
PMID 1607358, PMID 8584017, PMID 14702039, PMID 12189492, PMID 7892212